# Non-homologous end-joining - Fusarium poae
KEGG pathway fpoa03450
Organism: Fusarium poae (Eukaryotes > Fungi > Ascomycetes > Sordariomycetes)
Projected from a reference pathway through KEGG orthologs, so not all of it need apply to this organism.
Class: Genetic Information Processing > Replication and repair

Nonhomologous end joining (NHEJ) eliminates DNA double-strand breaks (DSBs) by direct ligation. NHEJ involves binding of the KU heterodimer to double-stranded DNA ends, recruitment of DNA-PKcs (MRX complex in yeast), processing of ends, and recruitment of the DNA ligase IV (LIG4)-XRCC4 complex, which brings about ligation. A recent study shows that bacteria accomplish NHEJ using just two proteins (Ku and DNA ligase), whereas eukaryotes require many factors. NHEJ repairs DSBs at all stages of the cell cycle, bringing about the ligation of two DNA DSBs without the need for sequence homology, and so is error-prone.

[Genes]
FPOAC1_010453: hypothetical protein [K10885]
FPOAC1_008350: hypothetical protein [K10887; EC 3.1.-.-]
FPOAC1_006602: hypothetical protein [K10777; EC 6.5.1.1]
FPOAC1_010770: hypothetical protein [K10777; EC 6.5.1.1]
FPOAC1_000745: hypothetical protein [K10866; EC 3.6.-.-]
MUS23 (FPOAC1_001817): Double-strand break repair protein mus-23 [K10865]
FPOAC1_000648: hypothetical protein [K10981; EC 2.7.7.7]
FPOAC1_002011: hypothetical protein [K10981; EC 2.7.7.7]
FEN1 (FPOAC1_009511): Elongation of fatty acids protein 2 [K04799; EC 3.1.-.-]
